L-lysine degradation via saccharopine pathway in Sinomicrobium oceani

Class: Amino-acid degradation. Proteins placed by automatic annotation (unreviewed entries).

Sub-pathway: glutaryl-CoA from L-lysine
Step 6 of 6: dihydrolipoyllysine-residue succinyltransferase (EC 2.3.1.61). Genes: SAMN02927921_01603 (A0A1K1P2X0)
  N(6)-[(R)-dihydrolipoyl]-L-lysyl-[protein] + succinyl-CoA = N(6)-[(R)-S(8)-succinyldihydrolipoyl]-L-lysyl-[protein] + CoA [RHEA:15213]
